Pathway: Nucleotide excision repair - Deinococcus proteolyticus
KEGG pathway dpt03420
Organism: Deinococcus proteolyticus (Prokaryotes > Bacteria > Deinococcota > Deinococcus)
The steps and any description are KEGG's general ones. This genome's genes are matched to them by orthology.
Class: Genetic Information Processing > Replication and repair

[Genes]
  Deipr_0630: transcription factor CarD [K03723; EC 5.6.2.4]
  Deipr_2182: excinuclease ABC, A subunit [K03701]
  Deipr_0495: UvrABC system protein A [K03701]
  Deipr_0537: UvrABC system protein B [K03702]
  Deipr_0961: UvrABC system protein C [K03703]
  Deipr_2659: putative UvrD/rep helicase family protein [K03657; EC 5.6.2.4]
  Deipr_2505: putative UvrD/rep helicase family protein [K03657; EC 5.6.2.4]
  Deipr_0885: UvrD/REP helicase [K03657; EC 5.6.2.4]
  Deipr_1042: DNA polymerase I [K02335; EC 2.7.7.7]
  Deipr_0876: DNA ligase [K01972; EC 6.5.1.2]
